Lipoprotein biosynthesis (diacylglyceryl transfer) in Segatella buccae ATCC 33574

Class: Protein modification. Proteins placed by automatic annotation (unreviewed entries).

Member: phosphatidylglycerol--prolipoprotein diacylglyceryl transferase (EC 2.5.1.145). Genes: lgt (HMPREF6485_0724, E6K585)
  L-cysteinyl-[prolipoprotein] + a 1,2-diacyl-sn-glycero-3-phospho-(1'-sn-glycerol) = an S-1,2-diacyl-sn-glyceryl-L-cysteinyl-[prolipoprotein] + sn-glycerol 1-phosphate + H(+) [RHEA:56712]
